Pathway: Ubiquinone and other terpenoid-quinone biosynthesis - Veillonella orientalis
KEGG pathway vor00130
Organism: Veillonella orientalis (Prokaryotes > Bacteria > other Bacillota > Veillonella)
The steps and any description are KEGG's general ones. This genome's genes are matched to them by orthology.
Class: Metabolism > Metabolism of cofactors and vitamins

## Menaquinone biosynthesis, chorismate (+ polyprenyl-PP) => menaquinol (module M00116, complete in this genome)
Step 1: Chorismate <=> Isochorismate (R01717, EC 5.4.4.2). Catalysed by menaquinone-specific isochorismate synthase: menF (VEIS_03540).
Step 2: Isochorismate => 2-Succinyl-5-enolpyruvyl-6-hydroxy-3-cyclohexene-1-carboxylate. Isochorismate + 2-Oxoglutarate <=> 2-Succinyl-5-enolpyruvyl-6-hydroxy-3-cyclohexene-1-carboxylate + CO2 (R08165, EC 2.2.1.9). Catalysed by 2-succinyl-5-enolpyruvyl-6-hydroxy-3-cyclohexene-1-carboxylate synthase: VEIS_03550.
Step 3: 2-Succinyl-5-enolpyruvyl-6-hydroxy-3-cyclohexene-1-carboxylate => (1R,6R)-6-Hydroxy-2-succinylcyclohexa-2,4-diene-1-carboxylate. 2-Succinyl-5-enolpyruvyl-6-hydroxy-3-cyclohexene-1-carboxylate <=> (1R,6R)-6-Hydroxy-2-succinylcyclohexa-2,4-diene-1-carboxylate + Pyruvate (R08166, EC 4.2.99.20). Catalysed by 2-succinyl-6-hydroxy-2,4-cyclohexadiene-1-carboxylate synthase: VEIS_03560.
Step 4: (1R,6R)-6-Hydroxy-2-succinylcyclohexa-2,4-diene-1-carboxylate => 2-Succinylbenzoate. 2-Succinylbenzoate + H2O <=> (1R,6R)-6-Hydroxy-2-succinylcyclohexa-2,4-diene-1-carboxylate (R04031, EC 4.2.1.113). Catalysed by o-succinylbenzoate synthase: yhdB (VEIS_03590).
Step 5: 2-Succinylbenzoate => 2-Succinylbenzoyl-CoA. ATP + 2-Succinylbenzoate + CoA <=> AMP + Diphosphate + 2-Succinylbenzoyl-CoA (R04030, EC 6.2.1.26). Catalysed by o-succinylbenzoate---CoA ligase: menE (VEIS_03580).
Step 6: 2-Succinylbenzoyl-CoA <=> 1,4-Dihydroxy-2-naphthoyl-CoA. 2-Succinylbenzoyl-CoA <=> 1,4-Dihydroxy-2-naphthoyl-CoA + H2O (R07263, EC 4.1.3.36). Catalysed by naphthoate synthase: menB (VEIS_03570).
Step 7: 1,4-Dihydroxy-2-naphthoyl-CoA => 1,4-Dihydroxy-2-naphthoate. 1,4-Dihydroxy-2-naphthoyl-CoA + H2O <=> 1,4-Dihydroxy-2-naphthoate + CoA (R07262, EC 3.1.2.28). Catalysed by 1,4-dihydroxy-2-naphthoyl-CoA hydrolase: VEIS_03600.
Step 8: 1,4-Dihydroxy-2-naphthoate + all-trans-Polyprenyl diphosphate => Demethylmenaquinol. all-trans-Polyprenyl diphosphate + 1,4-Dihydroxy-2-naphthoate <=> Demethylmenaquinol + Diphosphate + CO2 (R10757, EC 2.5.1.74). Catalysed by 1,4-dihydroxy-2-naphthoate polyprenyltransferase: menA (VEIS_04010).
Step 9: Demethylmenaquinol => Menaquinol. Demethylmenaquinol + S-Adenosyl-L-methionine <=> Menaquinol + S-Adenosyl-L-homocysteine (R09736, EC 2.1.1.163). Catalysed by demethylmenaquinone methyltransferase / 2-methoxy-6-polyprenyl-1,4-benzoquinol methylase: menG (VEIS_04510).

## Further reactions
- 2-Methoxy-6-all-trans-polyprenyl-1,4-benzoquinol => 5-Methoxy-2-methyl-3-(all-trans-polyprenyl)benzene-1,4-diol. S-Adenosyl-L-methionine + 2-Methoxy-6-all-trans-polyprenyl-1,4-benzoquinol <=> S-Adenosyl-L-homocysteine + 5-Methoxy-2-methyl-3-(all-trans-polyprenyl)benzene-1,4-diol (R09737, EC 2.1.1.201). Catalysed by demethylmenaquinone methyltransferase / 2-methoxy-6-polyprenyl-1,4-benzoquinol methylase: menG.
- 2-Polyprenyl-6-methoxy-1,4-benzoquinone + S-Adenosyl-L-methionine <=> 2-Polyprenyl-3-methyl-6-methoxy-1,4-benzoquinone + S-Adenosyl-L-homocysteine (R08774). Catalysed by demethylmenaquinone methyltransferase / 2-methoxy-6-polyprenyl-1,4-benzoquinol methylase: menG.

## Modules complete in this genome
- Menaquinone biosynthesis, chorismate (+ polyprenyl-PP) => menaquinol (M00116)
